Path2Models BMID000000141731: Nitrogen metabolism
Organism: Plasmodium berghei (strain Anka)
5 reactions and 8 genes.
The model assigns no subsystems; reactions are grouped by the KEGG pathway of their KEGG reaction, so a group may be only a fragment of its pathway. Arrows are two-way because the pipeline did not curate directions.

reaction | equation | compartment | EC | gene rule | PMID
L-Glutamate:ammonia ligase (ADP-forming) | H(+) + L-glutamine zwitterion + ADP + phosphate <=> NH4(+) + ATP + L-glutamate | intracellular | 6.3.1.2 | PB000319_00_0 or MetaCyc_PB000319_00_0_MONOMER | -
L-Glutamate:NADP+ oxidoreductase (transaminating) | H(+) + 2-oxoglutarate + L-glutamine zwitterion + NADPH <=> NADP(+) + 2 L-glutamate | intracellular | 1.4.1.13 | PB000874_03_0 or PB000714_01_0 or PB000888_03_0 or PB300230_00_0 or MetaCyc_PB000874_03_0_MONOMER | -
L-glutamate:NAD+ oxidoreductase (transaminating) | H(+) + NADH(2-) + 2-oxoglutarate + L-glutamine zwitterion <=> NAD(+) + 2 L-glutamate | intracellular | 1.4.1.14 | PB000874_03_0 or PB000714_01_0 or PB000888_03_0 or PB300230_00_0 | -
L-glutamate:NAD+ oxidoreductase (deaminating) | H2O + NAD(+) + L-glutamate <=> H(+) + NADH(2-) + NH4(+) + 2-oxoglutarate | intracellular | 1.4.1.2, 1.4.1.3, 1.4.1.4 | PB000888_03_0 or PB000714_01_0 or PB300230_00_0 or PB000874_03_0 | -
L-Glutamate:NADP+ oxidoreductase (deaminating) | H2O + NADP(+) + L-glutamate <=> H(+) + NH4(+) + 2-oxoglutarate + NADPH | intracellular | 1.4.1.13, 1.4.1.2, 1.4.1.3, 1.4.1.4 | PB000714_01_0 or PB300230_00_0 or PB000874_03_0 or PB000888_03_0 or MetaCyc_PB300230_00_0_MONOMER | -